# Protein biosynthesis > organelle machinery > translation termination > peptide chain release factor (PrfA)

Organism: Ananas comosus
Source: MapMan bin assignment (PLAZA 5.0)

Genes assigned to this bin (2):
- Aco022000
- Aco020259

Identifier: 17.7.5.1
Parent bin: Protein biosynthesis > organelle machinery > translation termination
